1-deoxy-D-xylulose 5-phosphate biosynthesis in Polynucleobacter hirudinilacicola

Class: Metabolic intermediate biosynthesis. Proteins placed by automatic annotation (unreviewed entries).

Sub-pathway: 1-deoxy-D-xylulose 5-phosphate from D-glyceraldehyde 3-phosphate and pyruvate
Step 1 of 1: 1-deoxy-D-xylulose-5-phosphate synthase (EC 2.2.1.7). Genes: dxs (B6A14_05250, A0A210RW27), dxs (B6A14_06320, A0A210RYM6)
  D-glyceraldehyde 3-phosphate + pyruvate + H(+) = 1-deoxy-D-xylulose 5-phosphate + CO2 [RHEA:12605]
